# RNA biosynthesis > RNA polymerase II-dependent transcription > transcription co-activation > MEDIATOR complex > regulatory kinase module > component CDK8

Organism: Actinidia chinensis
Source: MapMan bin assignment (PLAZA 5.0)

Genes assigned to this bin (1):
- Actinidia16519

Identifier: 15.3.4.4.4.3
Parent bin: RNA biosynthesis > RNA polymerase II-dependent transcription > transcription co-activation > MEDIATOR complex > regulatory kinase module
